# gene26538-v1.0-hybrid targets (part 1 of 2)

Organism: Fragaria vesca
Source: PlantRegMap
Method: promoter scan with the factor's binding motif, no further support

Genes with the motif in their promoter (2148):
gene03275-v1.0-hybrid, gene26793-v1.0-hybrid, gene13067-v1.0-hybrid, gene30745-v1.0-hybrid, gene00439-v1.0-hybrid, gene27758-v1.0-hybrid, gene23563-v1.0-hybrid, gene24116-v1.0-hybrid, gene34488-v1.0-hybrid, gene31073-v1.0-hybrid, gene15716-v1.0-hybrid, gene23902-v1.0-hybrid, gene12756-v1.0-hybrid, gene20323-v1.0-hybrid, gene03321-v1.0-hybrid, gene18119-v1.0-hybrid, gene08194-v1.0-hybrid, gene23701-v1.0-hybrid, gene08376-v1.0-hybrid, gene12226-v1.0-hybrid, gene10449-v1.0-hybrid, gene20495-v1.0-hybrid, gene01969-v1.0-hybrid, gene06860-v1.0-hybrid, gene17231-v1.0-hybrid,
gene30463-v1.0-hybrid, gene15051-v1.0-hybrid, gene20267-v1.0-hybrid, gene29603-v1.0-hybrid, gene18185-v1.0-hybrid, gene02043-v1.0-hybrid, gene16759-v1.0-hybrid, gene20848-v1.0-hybrid, gene14782-v1.0-hybrid, gene00849-v1.0-hybrid, gene18251-v1.0-hybrid, gene10827-v1.0-hybrid, gene32271-v1.0-hybrid, gene28663-v1.0-hybrid, gene11046-v1.0-hybrid, gene12516-v1.0-hybrid, gene19947-v1.0-hybrid, gene20641-v1.0-hybrid, gene29828-v1.0-hybrid, gene14102-v1.0-hybrid, gene35060-v1.0-hybrid, gene11864-v1.0-hybrid, gene34860-v1.0-hybrid, gene29441-v1.0-hybrid, gene34145-v1.0-hybrid,
gene09250-v1.0-hybrid, gene13212-v1.0-hybrid, gene14820-v1.0-hybrid, gene12844-v1.0-hybrid, gene01698-v1.0-hybrid, gene17066-v1.0-hybrid, gene25757-v1.0-hybrid, gene16675-v1.0-hybrid, gene25912-v1.0-hybrid, gene16681-v1.0-hybrid, gene14462-v1.0-hybrid, gene26747-v1.0-hybrid, gene10807-v1.0-hybrid, gene07766-v1.0-hybrid, gene09109-v1.0-hybrid, gene29780-v1.0-hybrid, gene11990-v1.0-hybrid, gene24784-v1.0-hybrid, gene02646-v1.0-hybrid, gene31715-v1.0-hybrid, gene08333-v1.0-hybrid, gene21338-v1.0-hybrid, gene15753-v1.0-hybrid, gene13164-v1.0-hybrid, gene15037-v1.0-hybrid,
gene07418-v1.0-hybrid, gene30898-v1.0-hybrid, gene27107-v1.0-hybrid, gene24105-v1.0-hybrid, gene10606-v1.0-hybrid, gene11616-v1.0-hybrid, gene21929-v1.0-hybrid, gene25042-v1.0-hybrid, gene29168-v1.0-hybrid, gene10613-v1.0-hybrid, gene31638-v1.0-hybrid, gene02603-v1.0-hybrid, gene28359-v1.0-hybrid, gene24399-v1.0-hybrid, gene20875-v1.0-hybrid, gene17291-v1.0-hybrid, gene27822-v1.0-hybrid, gene23320-v1.0-hybrid, gene17130-v1.0-hybrid, gene18126-v1.0-hybrid, gene16813-v1.0-hybrid, gene09180-v1.0-hybrid, gene25263-v1.0-hybrid, gene34301-v1.0-hybrid, gene34118-v1.0-hybrid,
gene22488-v1.0-hybrid, gene10972-v1.0-hybrid, gene06384-v1.0-hybrid, gene14956-v1.0-hybrid, gene29526-v1.0-hybrid, gene01083-v1.0-hybrid, gene33997-v1.0-hybrid, gene19849-v1.0-hybrid, gene28053-v1.0-hybrid, gene09291-v1.0-hybrid, gene02274-v1.0-hybrid, gene25024-v1.0-hybrid, gene17699-v1.0-hybrid, gene20073-v1.0-hybrid, gene01362-v1.0-hybrid, gene32693-v1.0-hybrid, gene26362-v1.0-hybrid, gene08277-v1.0-hybrid, gene02777-v1.0-hybrid, gene08037-v1.0-hybrid, gene14121-v1.0-hybrid, gene15628-v1.0-hybrid, gene04407-v1.0-hybrid, gene24443-v1.0-hybrid, gene28058-v1.0-hybrid,
gene09999-v1.0-hybrid, gene18044-v1.0-hybrid, gene00946-v1.0-hybrid, gene27208-v1.0-hybrid, gene24599-v1.0-hybrid, gene25215-v1.0-hybrid, gene11722-v1.0-hybrid, gene14986-v1.0-hybrid, gene00430-v1.0-hybrid, gene12114-v1.0-hybrid, gene14341-v1.0-hybrid, gene06156-v1.0-hybrid, gene27212-v1.0-hybrid, gene26451-v1.0-hybrid, gene00767-v1.0-hybrid, gene03288-v1.0-hybrid, gene11521-v1.0-hybrid, gene21121-v1.0-hybrid, gene27712-v1.0-hybrid, gene31369-v1.0-hybrid, gene29287-v1.0-hybrid, gene01074-v1.0-hybrid, gene34738-v1.0-hybrid, gene19757-v1.0-hybrid, gene16382-v1.0-hybrid,
gene09636-v1.0-hybrid, gene25064-v1.0-hybrid, gene20869-v1.0-hybrid, gene16561-v1.0-hybrid, gene19703-v1.0-hybrid, gene13853-v1.0-hybrid, gene17841-v1.0-hybrid, gene25128-v1.0-hybrid, gene30315-v1.0-hybrid, gene34205-v1.0-hybrid, gene11690-v1.0-hybrid, gene25008-v1.0-hybrid, gene31670-v1.0-hybrid, gene03065-v1.0-hybrid, gene25360-v1.0-hybrid, gene18816-v1.0-hybrid, gene33835-v1.0-hybrid, gene35133-v1.0-hybrid, gene08377-v1.0-hybrid, gene13397-v1.0-hybrid, gene22166-v1.0-hybrid, gene24587-v1.0-hybrid, gene16363-v1.0-hybrid, gene26437-v1.0-hybrid, gene14296-v1.0-hybrid,
gene30588-v1.0-hybrid, gene12449-v1.0-hybrid, gene22040-v1.0-hybrid, gene34974-v1.0-hybrid, gene13006-v1.0-hybrid, gene32463-v1.0-hybrid, gene10257-v1.0-hybrid, gene12350-v1.0-hybrid, gene28285-v1.0-hybrid, gene20699-v1.0-hybrid, gene32508-v1.0-hybrid, gene23744-v1.0-hybrid, gene12966-v1.0-hybrid, gene31112-v1.0-hybrid, gene34368-v1.0-hybrid, gene28710-v1.0-hybrid, gene06164-v1.0-hybrid, gene11249-v1.0-hybrid, gene10602-v1.0-hybrid, gene20811-v1.0-hybrid, gene10473-v1.0-hybrid, gene33408-v1.0-hybrid, gene16050-v1.0-hybrid, gene22838-v1.0-hybrid, gene15172-v1.0-hybrid,
gene30645-v1.0-hybrid, gene19366-v1.0-hybrid, gene05342-v1.0-hybrid, gene25512-v1.0-hybrid, gene31847-v1.0-hybrid, gene29015-v1.0-hybrid, gene13570-v1.0-hybrid, gene09488-v1.0-hybrid, gene26570-v1.0-hybrid, gene13220-v1.0-hybrid, gene18490-v1.0-hybrid, gene34387-v1.0-hybrid, gene24429-v1.0-hybrid, gene11476-v1.0-hybrid, gene05838-v1.0-hybrid, gene19950-v1.0-hybrid, gene26092-v1.0-hybrid, gene10719-v1.0-hybrid, gene27862-v1.0-hybrid, gene11111-v1.0-hybrid, gene22156-v1.0-hybrid, gene22035-v1.0-hybrid, gene07349-v1.0-hybrid, gene21434-v1.0-hybrid, gene02400-v1.0-hybrid,
gene32653-v1.0-hybrid, gene09371-v1.0-hybrid, gene27437-v1.0-hybrid, gene18613-v1.0-hybrid, gene01252-v1.0-hybrid, gene27752-v1.0-hybrid, gene34074-v1.0-hybrid, gene07540-v1.0-hybrid, gene15050-v1.0-hybrid, gene26810-v1.0-hybrid, gene24270-v1.0-hybrid, gene04486-v1.0-hybrid, gene25800-v1.0-hybrid, gene21225-v1.0-hybrid, gene13603-v1.0-hybrid, gene05603-v1.0-hybrid, gene17707-v1.0-hybrid, gene00867-v1.0-hybrid, gene07791-v1.0-hybrid, gene07902-v1.0-hybrid, gene23125-v1.0-hybrid, gene31373-v1.0-hybrid, gene02461-v1.0-hybrid, gene01304-v1.0-hybrid, gene15535-v1.0-hybrid,
gene33991-v1.0-hybrid, gene13376-v1.0-hybrid, gene13121-v1.0-hybrid, gene22005-v1.0-hybrid, gene26782-v1.0-hybrid, gene09204-v1.0-hybrid, gene02034-v1.0-hybrid, gene30655-v1.0-hybrid, gene27619-v1.0-hybrid, gene05749-v1.0-hybrid, gene19058-v1.0-hybrid, gene26007-v1.0-hybrid, gene04453-v1.0-hybrid, gene14492-v1.0-hybrid, gene34711-v1.0-hybrid, gene30464-v1.0-hybrid, gene03641-v1.0-hybrid, gene17672-v1.0-hybrid, gene08292-v1.0-hybrid, gene23623-v1.0-hybrid, gene17063-v1.0-hybrid, gene12795-v1.0-hybrid, gene00641-v1.0-hybrid, gene11653-v1.0-hybrid, gene08444-v1.0-hybrid,
gene09847-v1.0-hybrid, gene21301-v1.0-hybrid, gene01697-v1.0-hybrid, gene29916-v1.0-hybrid, gene16755-v1.0-hybrid, gene28770-v1.0-hybrid, gene32062-v1.0-hybrid, gene19335-v1.0-hybrid, gene14236-v1.0-hybrid, gene34003-v1.0-hybrid, gene10015-v1.0-hybrid, gene03009-v1.0-hybrid, gene29117-v1.0-hybrid, gene21993-v1.0-hybrid, gene32574-v1.0-hybrid, gene06701-v1.0-hybrid, gene25662-v1.0-hybrid, gene26749-v1.0-hybrid, gene01862-v1.0-hybrid, gene05600-v1.0-hybrid, gene22269-v1.0-hybrid, gene17445-v1.0-hybrid, gene07779-v1.0-hybrid, gene11857-v1.0-hybrid, gene06343-v1.0-hybrid,
gene29435-v1.0-hybrid, gene08095-v1.0-hybrid, gene14246-v1.0-hybrid, gene25350-v1.0-hybrid, gene26341-v1.0-hybrid, gene19782-v1.0-hybrid, gene26279-v1.0-hybrid, gene06045-v1.0-hybrid, gene10724-v1.0-hybrid, gene14763-v1.0-hybrid, gene26903-v1.0-hybrid, gene20932-v1.0-hybrid, gene01673-v1.0-hybrid, gene15379-v1.0-hybrid, gene28297-v1.0-hybrid, gene15744-v1.0-hybrid, gene04859-v1.0-hybrid, gene20731-v1.0-hybrid, gene01353-v1.0-hybrid, gene34587-v1.0-hybrid, gene22178-v1.0-hybrid, gene17719-v1.0-hybrid, gene15751-v1.0-hybrid, gene20192-v1.0-hybrid, gene20069-v1.0-hybrid,
gene11930-v1.0-hybrid, gene14490-v1.0-hybrid, gene08199-v1.0-hybrid, gene17974-v1.0-hybrid, gene02308-v1.0-hybrid, gene22490-v1.0-hybrid, gene28227-v1.0-hybrid, gene27579-v1.0-hybrid, gene15920-v1.0-hybrid, gene17605-v1.0-hybrid, gene06478-v1.0-hybrid, gene02326-v1.0-hybrid, gene01432-v1.0-hybrid, gene10640-v1.0-hybrid, gene12863-v1.0-hybrid, gene15895-v1.0-hybrid, gene19093-v1.0-hybrid, gene10856-v1.0-hybrid, gene00182-v1.0-hybrid, gene09049-v1.0-hybrid, gene32604-v1.0-hybrid, gene03700-v1.0-hybrid, gene31465-v1.0-hybrid, gene16939-v1.0-hybrid, gene11240-v1.0-hybrid,
gene28724-v1.0-hybrid, gene26651-v1.0-hybrid, gene04349-v1.0-hybrid, gene01530-v1.0-hybrid, gene27444-v1.0-hybrid, gene25943-v1.0-hybrid, gene29827-v1.0-hybrid, gene05074-v1.0-hybrid, gene08056-v1.0-hybrid, gene33852-v1.0-hybrid, gene23836-v1.0-hybrid, gene01520-v1.0-hybrid, gene11984-v1.0-hybrid, gene22069-v1.0-hybrid, gene30034-v1.0-hybrid, gene31943-v1.0-hybrid, gene31166-v1.0-hybrid, gene20949-v1.0-hybrid, gene34573-v1.0-hybrid, gene00992-v1.0-hybrid, gene11721-v1.0-hybrid, gene15477-v1.0-hybrid, gene30619-v1.0-hybrid, gene25354-v1.0-hybrid, gene27686-v1.0-hybrid,
gene26914-v1.0-hybrid, gene31933-v1.0-hybrid, gene13649-v1.0-hybrid, gene24694-v1.0-hybrid, gene23624-v1.0-hybrid, gene29070-v1.0-hybrid, gene00216-v1.0-hybrid, gene01444-v1.0-hybrid, gene08203-v1.0-hybrid, gene05025-v1.0-hybrid, gene05704-v1.0-hybrid, gene11854-v1.0-hybrid, gene16808-v1.0-hybrid, gene23401-v1.0-hybrid, gene12187-v1.0-hybrid, gene17168-v1.0-hybrid, gene15432-v1.0-hybrid, gene29457-v1.0-hybrid, gene01991-v1.0-hybrid, gene17743-v1.0-hybrid, gene34309-v1.0-hybrid, gene00963-v1.0-hybrid, gene32133-v1.0-hybrid, gene16329-v1.0-hybrid, gene13497-v1.0-hybrid,
gene19620-v1.0-hybrid, gene35081-v1.0-hybrid, gene27763-v1.0-hybrid, gene17134-v1.0-hybrid, gene18310-v1.0-hybrid, gene24710-v1.0-hybrid, gene01757-v1.0-hybrid, gene28543-v1.0-hybrid, gene16068-v1.0-hybrid, gene24188-v1.0-hybrid, gene13724-v1.0-hybrid, gene06046-v1.0-hybrid, gene04828-v1.0-hybrid, gene09461-v1.0-hybrid, gene10917-v1.0-hybrid, gene14829-v1.0-hybrid, gene18135-v1.0-hybrid, gene13998-v1.0-hybrid, gene28431-v1.0-hybrid, gene03576-v1.0-hybrid, gene15067-v1.0-hybrid, gene28112-v1.0-hybrid, gene32256-v1.0-hybrid, gene19696-v1.0-hybrid, gene12412-v1.0-hybrid,
gene08287-v1.0-hybrid, gene14334-v1.0-hybrid, gene19837-v1.0-hybrid, gene07954-v1.0-hybrid, gene21375-v1.0-hybrid, gene09445-v1.0-hybrid, gene12233-v1.0-hybrid, gene16061-v1.0-hybrid, gene24491-v1.0-hybrid, gene27748-v1.0-hybrid, gene01865-v1.0-hybrid, gene06614-v1.0-hybrid, gene21595-v1.0-hybrid, gene34234-v1.0-hybrid, gene32456-v1.0-hybrid, gene35143-v1.0-hybrid, gene18521-v1.0-hybrid, gene23507-v1.0-hybrid, gene01644-v1.0-hybrid, gene28869-v1.0-hybrid, gene13701-v1.0-hybrid, gene23266-v1.0-hybrid, gene24081-v1.0-hybrid, gene14432-v1.0-hybrid, gene26566-v1.0-hybrid,
gene01630-v1.0-hybrid, gene22620-v1.0-hybrid, gene26536-v1.0-hybrid, gene14247-v1.0-hybrid, gene18123-v1.0-hybrid, gene34260-v1.0-hybrid, gene23358-v1.0-hybrid, gene03738-v1.0-hybrid, gene14006-v1.0-hybrid, gene17114-v1.0-hybrid, gene29779-v1.0-hybrid, gene20159-v1.0-hybrid, gene17985-v1.0-hybrid, gene08662-v1.0-hybrid, gene15150-v1.0-hybrid, gene05221-v1.0-hybrid, gene10539-v1.0-hybrid, gene22917-v1.0-hybrid, gene18322-v1.0-hybrid, gene29505-v1.0-hybrid, gene34755-v1.0-hybrid, gene18536-v1.0-hybrid, gene00338-v1.0-hybrid, gene13836-v1.0-hybrid, gene13190-v1.0-hybrid,
gene13325-v1.0-hybrid, gene30587-v1.0-hybrid, gene29991-v1.0-hybrid, gene00436-v1.0-hybrid, gene34485-v1.0-hybrid, gene21159-v1.0-hybrid, gene06561-v1.0-hybrid, gene30316-v1.0-hybrid, gene04265-v1.0-hybrid, gene24764-v1.0-hybrid, gene25885-v1.0-hybrid, gene29666-v1.0-hybrid, gene14237-v1.0-hybrid, gene07684-v1.0-hybrid, gene21363-v1.0-hybrid, gene14830-v1.0-hybrid, gene29426-v1.0-hybrid, gene22679-v1.0-hybrid, gene03431-v1.0-hybrid, gene02444-v1.0-hybrid, gene07745-v1.0-hybrid, gene09300-v1.0-hybrid, gene27587-v1.0-hybrid, gene07030-v1.0-hybrid, gene02023-v1.0-hybrid,
gene09101-v1.0-hybrid, gene06637-v1.0-hybrid, gene34575-v1.0-hybrid, gene08010-v1.0-hybrid, gene11306-v1.0-hybrid, gene34069-v1.0-hybrid, gene35009-v1.0-hybrid, gene07501-v1.0-hybrid, gene29394-v1.0-hybrid, gene15452-v1.0-hybrid, gene20121-v1.0-hybrid, gene12358-v1.0-hybrid, gene19568-v1.0-hybrid, gene27171-v1.0-hybrid, gene06111-v1.0-hybrid, gene09149-v1.0-hybrid, gene05214-v1.0-hybrid, gene23073-v1.0-hybrid, gene14657-v1.0-hybrid, gene21549-v1.0-hybrid, gene22933-v1.0-hybrid, gene05805-v1.0-hybrid, gene21273-v1.0-hybrid, gene29485-v1.0-hybrid, gene15340-v1.0-hybrid,
gene10933-v1.0-hybrid, gene04797-v1.0-hybrid, gene28178-v1.0-hybrid, gene23170-v1.0-hybrid, gene22887-v1.0-hybrid, gene13254-v1.0-hybrid, gene16146-v1.0-hybrid, gene00815-v1.0-hybrid, gene23674-v1.0-hybrid, gene34317-v1.0-hybrid, gene13189-v1.0-hybrid, gene16342-v1.0-hybrid, gene05048-v1.0-hybrid, gene17377-v1.0-hybrid, gene34992-v1.0-hybrid, gene31867-v1.0-hybrid, gene02424-v1.0-hybrid, gene12311-v1.0-hybrid, gene07712-v1.0-hybrid, gene03750-v1.0-hybrid, gene24935-v1.0-hybrid, gene02656-v1.0-hybrid, gene20621-v1.0-hybrid, gene09342-v1.0-hybrid, gene31495-v1.0-hybrid,
gene13256-v1.0-hybrid, gene11241-v1.0-hybrid, gene24761-v1.0-hybrid, gene23715-v1.0-hybrid, gene23989-v1.0-hybrid, gene08560-v1.0-hybrid, gene09830-v1.0-hybrid, gene31147-v1.0-hybrid, gene34116-v1.0-hybrid, gene35075-v1.0-hybrid, gene05285-v1.0-hybrid, gene23616-v1.0-hybrid, gene15214-v1.0-hybrid, gene03603-v1.0-hybrid, gene28553-v1.0-hybrid, gene10888-v1.0-hybrid, gene29836-v1.0-hybrid, gene30120-v1.0-hybrid, gene09818-v1.0-hybrid, gene22673-v1.0-hybrid, gene08995-v1.0-hybrid, gene10291-v1.0-hybrid, gene21216-v1.0-hybrid, gene19878-v1.0-hybrid, gene34033-v1.0-hybrid,
gene13253-v1.0-hybrid, gene23781-v1.0-hybrid, gene27022-v1.0-hybrid, gene31774-v1.0-hybrid, gene23743-v1.0-hybrid, gene28342-v1.0-hybrid, gene29794-v1.0-hybrid, gene26361-v1.0-hybrid, gene10595-v1.0-hybrid, gene01055-v1.0-hybrid, gene00299-v1.0-hybrid, gene19545-v1.0-hybrid, gene07513-v1.0-hybrid, gene24214-v1.0-hybrid, gene30311-v1.0-hybrid, gene22912-v1.0-hybrid, gene01727-v1.0-hybrid, gene01826-v1.0-hybrid, gene28101-v1.0-hybrid, gene04361-v1.0-hybrid, gene00165-v1.0-hybrid, gene26386-v1.0-hybrid, gene34526-v1.0-hybrid, gene13110-v1.0-hybrid, gene04295-v1.0-hybrid,
gene04164-v1.0-hybrid, gene07799-v1.0-hybrid, gene22609-v1.0-hybrid, gene04166-v1.0-hybrid, gene21833-v1.0-hybrid, gene19627-v1.0-hybrid, gene23195-v1.0-hybrid, gene26150-v1.0-hybrid, gene30881-v1.0-hybrid, gene17768-v1.0-hybrid, gene18461-v1.0-hybrid, gene20974-v1.0-hybrid, gene31743-v1.0-hybrid, gene17264-v1.0-hybrid, gene31857-v1.0-hybrid, gene30671-v1.0-hybrid, gene17271-v1.0-hybrid, gene16475-v1.0-hybrid, gene29572-v1.0-hybrid, gene15587-v1.0-hybrid, gene26332-v1.0-hybrid, gene15282-v1.0-hybrid, gene10109-v1.0-hybrid, gene21105-v1.0-hybrid, gene05709-v1.0-hybrid,
gene29408-v1.0-hybrid, gene15026-v1.0-hybrid, gene23711-v1.0-hybrid, gene12729-v1.0-hybrid, gene22721-v1.0-hybrid, gene20089-v1.0-hybrid, gene25222-v1.0-hybrid, gene00184-v1.0-hybrid, gene18202-v1.0-hybrid, gene00408-v1.0-hybrid, gene23981-v1.0-hybrid, gene29540-v1.0-hybrid, gene27019-v1.0-hybrid, gene16638-v1.0-hybrid, gene12967-v1.0-hybrid, gene24056-v1.0-hybrid, gene03912-v1.0-hybrid, gene27368-v1.0-hybrid, gene10751-v1.0-hybrid, gene12753-v1.0-hybrid, gene14878-v1.0-hybrid, gene25595-v1.0-hybrid, gene08549-v1.0-hybrid, gene29866-v1.0-hybrid, gene05184-v1.0-hybrid,
gene17549-v1.0-hybrid, gene16836-v1.0-hybrid, gene19767-v1.0-hybrid, gene07854-v1.0-hybrid, gene26704-v1.0-hybrid, gene27706-v1.0-hybrid, gene06617-v1.0-hybrid, gene34697-v1.0-hybrid, gene16946-v1.0-hybrid, gene01198-v1.0-hybrid, gene25290-v1.0-hybrid, gene14164-v1.0-hybrid, gene16080-v1.0-hybrid, gene27443-v1.0-hybrid, gene17559-v1.0-hybrid, gene20673-v1.0-hybrid, gene01647-v1.0-hybrid, gene20790-v1.0-hybrid, gene31070-v1.0-hybrid, gene21704-v1.0-hybrid, gene25966-v1.0-hybrid, gene22993-v1.0-hybrid, gene34870-v1.0-hybrid, gene28071-v1.0-hybrid, gene19371-v1.0-hybrid,
gene27707-v1.0-hybrid, gene24162-v1.0-hybrid, gene29571-v1.0-hybrid, gene12447-v1.0-hybrid, gene08833-v1.0-hybrid, gene13052-v1.0-hybrid, gene29356-v1.0-hybrid, gene08628-v1.0-hybrid, gene29783-v1.0-hybrid, gene04364-v1.0-hybrid, gene17003-v1.0-hybrid, gene29596-v1.0-hybrid, gene30213-v1.0-hybrid, gene11121-v1.0-hybrid, gene20117-v1.0-hybrid, gene19853-v1.0-hybrid, gene22011-v1.0-hybrid, gene05739-v1.0-hybrid, gene20987-v1.0-hybrid, gene09855-v1.0-hybrid, gene10183-v1.0-hybrid, gene09095-v1.0-hybrid, gene11207-v1.0-hybrid, gene24438-v1.0-hybrid, gene15356-v1.0-hybrid,
gene16545-v1.0-hybrid, gene22716-v1.0-hybrid, gene34912-v1.0-hybrid, gene24123-v1.0-hybrid, gene18214-v1.0-hybrid, gene19401-v1.0-hybrid, gene09446-v1.0-hybrid, gene14192-v1.0-hybrid, gene25054-v1.0-hybrid, gene22049-v1.0-hybrid, gene25591-v1.0-hybrid, gene30395-v1.0-hybrid, gene01436-v1.0-hybrid, gene20652-v1.0-hybrid, gene30150-v1.0-hybrid, gene16626-v1.0-hybrid, gene21729-v1.0-hybrid, gene14845-v1.0-hybrid, gene12264-v1.0-hybrid, gene32498-v1.0-hybrid, gene27081-v1.0-hybrid, gene09186-v1.0-hybrid, gene17564-v1.0-hybrid, gene29577-v1.0-hybrid, gene01200-v1.0-hybrid,
gene20035-v1.0-hybrid, gene00429-v1.0-hybrid, gene10187-v1.0-hybrid, gene20317-v1.0-hybrid, gene02717-v1.0-hybrid, gene11851-v1.0-hybrid, gene31734-v1.0-hybrid, gene08942-v1.0-hybrid, gene22781-v1.0-hybrid, gene19570-v1.0-hybrid, gene21700-v1.0-hybrid, gene08826-v1.0-hybrid, gene06703-v1.0-hybrid, gene23501-v1.0-hybrid, gene23849-v1.0-hybrid, gene28808-v1.0-hybrid, gene07888-v1.0-hybrid, gene31868-v1.0-hybrid, gene34737-v1.0-hybrid, gene34661-v1.0-hybrid, gene05951-v1.0-hybrid, gene12640-v1.0-hybrid, gene34160-v1.0-hybrid, gene02483-v1.0-hybrid, gene22941-v1.0-hybrid,
gene34858-v1.0-hybrid, gene08821-v1.0-hybrid, gene20822-v1.0-hybrid, gene20332-v1.0-hybrid, gene05795-v1.0-hybrid, gene23780-v1.0-hybrid, gene21634-v1.0-hybrid, gene26254-v1.0-hybrid, gene23903-v1.0-hybrid, gene06385-v1.0-hybrid, gene34082-v1.0-hybrid, gene17082-v1.0-hybrid, gene22856-v1.0-hybrid, gene01226-v1.0-hybrid, gene29977-v1.0-hybrid, gene01875-v1.0-hybrid, gene06826-v1.0-hybrid, gene03107-v1.0-hybrid, gene34305-v1.0-hybrid, gene21167-v1.0-hybrid, gene03081-v1.0-hybrid, gene29307-v1.0-hybrid, gene15028-v1.0-hybrid, gene19674-v1.0-hybrid, gene24911-v1.0-hybrid,
gene22969-v1.0-hybrid, gene00202-v1.0-hybrid, gene00562-v1.0-hybrid, gene32373-v1.0-hybrid, gene32153-v1.0-hybrid, gene21260-v1.0-hybrid, gene19725-v1.0-hybrid, gene25304-v1.0-hybrid, gene27520-v1.0-hybrid, gene05424-v1.0-hybrid, gene16721-v1.0-hybrid, gene15622-v1.0-hybrid, gene19052-v1.0-hybrid, gene14044-v1.0-hybrid, gene06582-v1.0-hybrid, gene17086-v1.0-hybrid, gene09384-v1.0-hybrid, gene10529-v1.0-hybrid, gene11769-v1.0-hybrid, gene02587-v1.0-hybrid, gene27984-v1.0-hybrid, gene14298-v1.0-hybrid, gene27181-v1.0-hybrid, gene12948-v1.0-hybrid, gene34158-v1.0-hybrid,
gene05816-v1.0-hybrid, gene25319-v1.0-hybrid, gene17247-v1.0-hybrid, gene33883-v1.0-hybrid, gene19744-v1.0-hybrid, gene14542-v1.0-hybrid, gene09980-v1.0-hybrid, gene14253-v1.0-hybrid, gene16630-v1.0-hybrid, gene08503-v1.0-hybrid, gene30007-v1.0-hybrid, gene30244-v1.0-hybrid, gene16085-v1.0-hybrid, gene18315-v1.0-hybrid, gene08850-v1.0-hybrid, gene07812-v1.0-hybrid, gene34269-v1.0-hybrid, gene03426-v1.0-hybrid, gene19091-v1.0-hybrid, gene24701-v1.0-hybrid, gene08379-v1.0-hybrid, gene10315-v1.0-hybrid, gene29144-v1.0-hybrid, gene31551-v1.0-hybrid, gene25417-v1.0-hybrid,
gene17683-v1.0-hybrid, gene31018-v1.0-hybrid, gene32047-v1.0-hybrid, gene01035-v1.0-hybrid, gene14191-v1.0-hybrid, gene09450-v1.0-hybrid, gene13368-v1.0-hybrid, gene31122-v1.0-hybrid, gene31378-v1.0-hybrid, gene32525-v1.0-hybrid, gene18409-v1.0-hybrid, gene31710-v1.0-hybrid, gene00825-v1.0-hybrid, gene05501-v1.0-hybrid, gene28975-v1.0-hybrid, gene26302-v1.0-hybrid, gene33422-v1.0-hybrid, gene22516-v1.0-hybrid, gene30834-v1.0-hybrid, gene16206-v1.0-hybrid, gene22754-v1.0-hybrid, gene04855-v1.0-hybrid, gene20873-v1.0-hybrid, gene20318-v1.0-hybrid, gene05124-v1.0-hybrid,
gene27653-v1.0-hybrid, gene07402-v1.0-hybrid, gene01680-v1.0-hybrid, gene18384-v1.0-hybrid, gene27570-v1.0-hybrid, gene30953-v1.0-hybrid, gene03874-v1.0-hybrid, gene07669-v1.0-hybrid, gene03963-v1.0-hybrid, gene09992-v1.0-hybrid, gene16159-v1.0-hybrid, gene34320-v1.0-hybrid, gene18023-v1.0-hybrid, gene07611-v1.0-hybrid, gene09561-v1.0-hybrid, gene17758-v1.0-hybrid, gene00916-v1.0-hybrid, gene18682-v1.0-hybrid, gene14005-v1.0-hybrid, gene08412-v1.0-hybrid, gene13996-v1.0-hybrid, gene15764-v1.0-hybrid, gene30733-v1.0-hybrid, gene32244-v1.0-hybrid, gene23257-v1.0-hybrid,
gene13799-v1.0-hybrid, gene30847-v1.0-hybrid, gene05005-v1.0-hybrid, gene08273-v1.0-hybrid, gene24965-v1.0-hybrid, gene09241-v1.0-hybrid, gene09077-v1.0-hybrid, gene18766-v1.0-hybrid, gene06819-v1.0-hybrid, gene14740-v1.0-hybrid, gene34540-v1.0-hybrid, gene18725-v1.0-hybrid, gene28777-v1.0-hybrid, gene22194-v1.0-hybrid, gene20036-v1.0-hybrid, gene28729-v1.0-hybrid, gene17288-v1.0-hybrid, gene12799-v1.0-hybrid, gene15733-v1.0-hybrid, gene22785-v1.0-hybrid, gene24614-v1.0-hybrid, gene08413-v1.0-hybrid, gene00889-v1.0-hybrid, gene17322-v1.0-hybrid, gene12931-v1.0-hybrid,
gene23552-v1.0-hybrid, gene35018-v1.0-hybrid, gene30590-v1.0-hybrid, gene32161-v1.0-hybrid, gene10799-v1.0-hybrid, gene13725-v1.0-hybrid, gene17087-v1.0-hybrid, gene02138-v1.0-hybrid, gene17430-v1.0-hybrid, gene02588-v1.0-hybrid, gene06844-v1.0-hybrid, gene10627-v1.0-hybrid, gene09234-v1.0-hybrid, gene26497-v1.0-hybrid, gene20909-v1.0-hybrid, gene34630-v1.0-hybrid, gene34295-v1.0-hybrid, gene27068-v1.0-hybrid, gene35082-v1.0-hybrid, gene33936-v1.0-hybrid, gene26084-v1.0-hybrid, gene15705-v1.0-hybrid, gene16423-v1.0-hybrid, gene15559-v1.0-hybrid, gene09316-v1.0-hybrid,
gene16720-v1.0-hybrid, gene13501-v1.0-hybrid, gene08615-v1.0-hybrid, gene20452-v1.0-hybrid, gene30361-v1.0-hybrid, gene00758-v1.0-hybrid, gene09145-v1.0-hybrid, gene11725-v1.0-hybrid, gene01421-v1.0-hybrid, gene13929-v1.0-hybrid, gene23213-v1.0-hybrid, gene25548-v1.0-hybrid, gene03561-v1.0-hybrid, gene07597-v1.0-hybrid, gene27618-v1.0-hybrid, gene15695-v1.0-hybrid, gene34017-v1.0-hybrid, gene20429-v1.0-hybrid, gene18657-v1.0-hybrid, gene03668-v1.0-hybrid, gene28102-v1.0-hybrid, gene22962-v1.0-hybrid, gene23846-v1.0-hybrid, gene21506-v1.0-hybrid, gene26399-v1.0-hybrid,
gene05110-v1.0-hybrid, gene00780-v1.0-hybrid, gene31028-v1.0-hybrid, gene07696-v1.0-hybrid, gene18751-v1.0-hybrid, gene09070-v1.0-hybrid, gene16497-v1.0-hybrid, gene15290-v1.0-hybrid, gene15946-v1.0-hybrid, gene23287-v1.0-hybrid, gene11884-v1.0-hybrid, gene18422-v1.0-hybrid, gene17477-v1.0-hybrid, gene18002-v1.0-hybrid, gene03964-v1.0-hybrid, gene18778-v1.0-hybrid, gene26280-v1.0-hybrid, gene12439-v1.0-hybrid, gene31864-v1.0-hybrid, gene26095-v1.0-hybrid, gene07785-v1.0-hybrid, gene03083-v1.0-hybrid, gene18880-v1.0-hybrid, gene30633-v1.0-hybrid, gene10338-v1.0-hybrid,
gene09699-v1.0-hybrid, gene17530-v1.0-hybrid, gene00326-v1.0-hybrid, gene08285-v1.0-hybrid, gene27131-v1.0-hybrid, gene22561-v1.0-hybrid, gene25102-v1.0-hybrid, gene07481-v1.0-hybrid, gene05018-v1.0-hybrid, gene20289-v1.0-hybrid, gene16648-v1.0-hybrid, gene21728-v1.0-hybrid, gene30178-v1.0-hybrid, gene26378-v1.0-hybrid, gene24637-v1.0-hybrid, gene29166-v1.0-hybrid, gene01215-v1.0-hybrid, gene06440-v1.0-hybrid, gene31261-v1.0-hybrid, gene08657-v1.0-hybrid, gene26068-v1.0-hybrid, gene17169-v1.0-hybrid, gene12485-v1.0-hybrid, gene05259-v1.0-hybrid, gene25296-v1.0-hybrid,
gene12246-v1.0-hybrid, gene05364-v1.0-hybrid, gene11339-v1.0-hybrid, gene11735-v1.0-hybrid, gene04232-v1.0-hybrid, gene06669-v1.0-hybrid, gene15168-v1.0-hybrid, gene18614-v1.0-hybrid, gene31035-v1.0-hybrid, gene25327-v1.0-hybrid, gene22476-v1.0-hybrid, gene35049-v1.0-hybrid, gene08318-v1.0-hybrid, gene12509-v1.0-hybrid, gene14689-v1.0-hybrid, gene34724-v1.0-hybrid, gene09462-v1.0-hybrid, gene12045-v1.0-hybrid, gene23116-v1.0-hybrid, gene31032-v1.0-hybrid, gene30622-v1.0-hybrid, gene07820-v1.0-hybrid, gene14699-v1.0-hybrid, gene11703-v1.0-hybrid, gene30538-v1.0-hybrid,
gene22190-v1.0-hybrid, gene13679-v1.0-hybrid, gene11378-v1.0-hybrid, gene25420-v1.0-hybrid, gene09332-v1.0-hybrid, gene22973-v1.0-hybrid, gene35167-v1.0-hybrid, gene35231-v1.0-hybrid, gene23258-v1.0-hybrid, gene14289-v1.0-hybrid, gene22944-v1.0-hybrid, gene30725-v1.0-hybrid, gene19380-v1.0-hybrid, gene02496-v1.0-hybrid, gene20022-v1.0-hybrid, gene23595-v1.0-hybrid, gene09416-v1.0-hybrid, gene14564-v1.0-hybrid, gene13127-v1.0-hybrid, gene14443-v1.0-hybrid, gene02479-v1.0-hybrid, gene05954-v1.0-hybrid, gene29329-v1.0-hybrid, gene29801-v1.0-hybrid, gene29504-v1.0-hybrid,
gene23826-v1.0-hybrid, gene08207-v1.0-hybrid, gene21271-v1.0-hybrid, gene08641-v1.0-hybrid, gene31058-v1.0-hybrid, gene30894-v1.0-hybrid, gene11277-v1.0-hybrid, gene28271-v1.0-hybrid, gene07676-v1.0-hybrid, gene22419-v1.0-hybrid, gene22054-v1.0-hybrid, gene10072-v1.0-hybrid, gene33838-v1.0-hybrid, gene14950-v1.0-hybrid, gene25807-v1.0-hybrid, gene12466-v1.0-hybrid, gene14656-v1.0-hybrid, gene29786-v1.0-hybrid, gene28197-v1.0-hybrid, gene06133-v1.0-hybrid, gene17742-v1.0-hybrid, gene20616-v1.0-hybrid, gene12983-v1.0-hybrid, gene28259-v1.0-hybrid, gene06613-v1.0-hybrid
